A KEGG organism pathway
Organism: Ruminococcus albus (Prokaryotes > Bacteria > Clostridia > Ruminococcus)
Genes are placed on KEGG's reference pathway by orthology. The organism may not use every step.
Only part of this genome's gene assignments is listed here.

## Reactions
L-Aspartate => 4-Phospho-L-aspartate. ATP + L-Aspartate <=> ADP + 4-Phospho-L-aspartate (R00480, EC 2.7.2.4). Catalysed by aspartate kinase: Rumal_2085.
Pyruvate + L-Aspartate 4-semialdehyde => (2S,4S)-4-Hydroxy-2,3,4,5-tetrahydrodipicolinate. L-Aspartate 4-semialdehyde + Pyruvate <=> (2S,4S)-4-Hydroxy-2,3,4,5-tetrahydrodipicolinate + H2O (R10147, EC 4.3.3.7). Catalysed by 4-hydroxy-tetrahydrodipicolinate synthase: Rumal_2226.
(2S,4S)-4-Hydroxy-2,3,4,5-tetrahydrodipicolinate => 2,3,4,5-Tetrahydrodipicolinate. 2,3,4,5-Tetrahydrodipicolinate + NAD+ + H2O <=> (2S,4S)-4-Hydroxy-2,3,4,5-tetrahydrodipicolinate + NADH + H+ (R04198, EC 1.17.1.8). Catalysed by 4-hydroxy-tetrahydrodipicolinate reductase: Rumal_2225.
(2S,4S)-4-Hydroxy-2,3,4,5-tetrahydrodipicolinate => 2,3,4,5-Tetrahydrodipicolinate. 2,3,4,5-Tetrahydrodipicolinate + NADP+ + H2O <=> (2S,4S)-4-Hydroxy-2,3,4,5-tetrahydrodipicolinate + NADPH + H+ (R04199, EC 1.17.1.8). Catalysed by 4-hydroxy-tetrahydrodipicolinate reductase: Rumal_2225.
(S)-4-Hydroxymandelate => 4-Hydroxyphenylglyoxylate. (S)-4-Hydroxymandelate + Oxygen <=> 4-Hydroxyphenylglyoxylate + Hydrogen peroxide (R06633, EC 1.1.3.46). Catalysed by 4-hydroxymandelate oxidase: Rumal_2056.

## Other genes on the map
Rumal_2228: aspartate-semialdehyde dehydrogenase [K00133; EC 1.2.1.11]

Name of this pathway: Monobactam biosynthesis - Ruminococcus albus
KEGG pathway ral00261
Class: Metabolism > Biosynthesis of other secondary metabolites
